# Cell cycle - Caulobacter - Gluconobacter albidus
KEGG pathway gal04112
Organism: Gluconobacter albidus (Prokaryotes > Bacteria > Alphaproteobacteria > Gluconobacter)
Genes are placed on KEGG's reference pathway by orthology. The organism may not use every step.
Class: Cellular Processes > Cell growth and death

Interactions and regulation (reference wiring, genes placed by orthology)
A0U94_06995 [dnaA] induces expression of A0U94_06525 [dnaB]/A0U94_13575 [dnaB].
A0U94_07430 [lon] inhibits A0U94_08765 [ccrM].
The complex of clpP/A0U94_01760 [clpP] + A0U94_07435 [clpX] inhibits A0U94_02550 [ctrA].
A0U94_02550 [ctrA] induces expression of A0U94_07815 [ftsQ], A0U94_07825 [ftsZ], A0U94_07820 [ftsA], A0U94_07790 [ftsW], A0U94_07795 [murG] and A0U94_08765 [ccrM].

Genes
A0U94_07430: endopeptidase La [K01338; EC 3.4.21.53]
A0U94_01760: ATP-dependent Clp protease proteolytic subunit [K01358; EC 3.4.21.92]
clpP (A0U94_07440): ATP-dependent Clp protease proteolytic subunit [K01358; EC 3.4.21.92]
A0U94_06995: chromosomal replication initiation protein DnaA [K02313]
A0U94_06525: hypothetical protein [K02314; EC 5.6.2.3]
A0U94_13575: replicative DNA helicase [K02314; EC 5.6.2.3]
A0U94_07795: UDP-N-acetylglucosamine--N-acetylmuramyl-(pentapeptide) pyrophosphoryl-undecaprenol N-acetylglucosamine transferase [K02563; EC 2.4.1.227]
A0U94_07825: cell division protein FtsZ [K03531]
A0U94_07435: ATP-dependent Clp protease ATP-binding subunit ClpX [K03544]
A0U94_07790: cell division protein FtsW [K03588; EC 2.4.99.28]
A0U94_07815: cell division protein FtsQ [K03589]
A0U94_07820: cell division protein FtsA [K03590]
A0U94_03190: RIP metalloprotease RseP [K11749; EC 3.4.24.-]
A0U94_08765: modification methylase [K13581; EC 2.1.1.72]
A0U94_02550: DNA-binding response regulator [K13584]
